Organism: Arsenicicoccus cauae. Proteins placed by automatic annotation (unreviewed entries).

Other members. Genes: fahA (GGG17_10380, A0A6I3IDN4)

Pathway: L-phenylalanine degradation (amino-acid degradation) in Arsenicicoccus cauae.
